PpGpp biosynthesis in Calorimonas adulescens

Class: Purine metabolism. Proteins placed by automatic annotation (unreviewed entries).

Sub-pathway: ppGpp from GTP
Step 1 of 2: GTP diphosphokinase (EC 2.7.6.5). Genes: FWJ32_01070 (A0A5D8QG30)
  GTP + ATP = guanosine 3'-diphosphate 5'-triphosphate + AMP [RHEA:22088]
